Cell cycle organisation > mitosis and meiosis > meiotic recombination > meiotic crossover
Asparagus officinalis, MapMan bin assignment (PLAZA 5.0)

Identifier: 13.3.5.5
Parent bin: Cell cycle organisation > mitosis and meiosis > meiotic recombination
Child terms with annotated genes: Cell cycle organisation > mitosis and meiosis > meiotic recombination > meiotic crossover > class I interference-sensitive crossover pathway (11); Cell cycle organisation > mitosis and meiosis > meiotic recombination > meiotic crossover > class II interference-insensitive crossover pathway (6); Cell cycle organisation > mitosis and meiosis > meiotic recombination > meiotic crossover > RTR Holliday junction dissolution complex (4); Cell cycle organisation > mitosis and meiosis > meiotic recombination > meiotic crossover > FANCM-MHF DNA remodeling complex (2); Cell cycle organisation > mitosis and meiosis > meiotic recombination > meiotic crossover > FIGL1-FLIP meiotic crossover regulator complex (2)

Cell cycle organisation > mitosis and meiosis > meiotic recombination > meiotic crossover > class I interference-sensitive crossover pathway (11):
evm.TU.AsparagusV1_01.1394.V1.1 evm.TU.AsparagusV1_01.2666.V1.1 evm.TU.AsparagusV1_04.2670.V1.1 evm.TU.AsparagusV1_04.3309.V1.1 evm.TU.AsparagusV1_04.895.V1.1 evm.TU.AsparagusV1_07.2330.V1.1 evm.TU.AsparagusV1_07.3797.V1.1 evm.TU.AsparagusV1_08.2171.V1.1 evm.TU.AsparagusV1_08.3097.V1.1 evm.TU.AsparagusV1_09.1622.V1.1 evm.TU.AsparagusV1_Unassigned.207.V1.1

Cell cycle organisation > mitosis and meiosis > meiotic recombination > meiotic crossover > class II interference-insensitive crossover pathway (6):
- evm.TU.AsparagusV1_01.1917.V1.1
- evm.TU.AsparagusV1_02.942.V1.1
- evm.TU.AsparagusV1_06.1871.V1.1
- evm.TU.AsparagusV1_07.2200.V1.1
- evm.TU.AsparagusV1_08.1529.V1.1
- evm.TU.AsparagusV1_08.1970.V1.1

Cell cycle organisation > mitosis and meiosis > meiotic recombination > meiotic crossover > RTR Holliday junction dissolution complex (4):
- evm.TU.AsparagusV1_02.1115.V1.1
- evm.TU.AsparagusV1_03.2816.V1.1
- evm.TU.AsparagusV1_05.5.V1.1
- evm.TU.AsparagusV1_09.722.V1.1

Cell cycle organisation > mitosis and meiosis > meiotic recombination > meiotic crossover > FANCM-MHF DNA remodeling complex (2):
evm.TU.AsparagusV1_02.676.V1.1, evm.TU.AsparagusV1_09.1498.V1.1

Cell cycle organisation > mitosis and meiosis > meiotic recombination > meiotic crossover > FIGL1-FLIP meiotic crossover regulator complex (2):
evm.TU.AsparagusV1_04.282.V1.1 evm.TU.AsparagusV1_09.1335.V1.1
